# Amino acid metabolism > biosynthesis > aspartate family > aspartate-derived amino acids > lysine > hydroxy-tetrahydrodihydrodipicolinate reductase

Organism: Salvia bowleyana
Source: MapMan bin assignment (PLAZA 5.0)

Genes assigned to this bin (1):
- SalBow8G4021

Identifier: 4.1.2.2.3.2
Parent bin: Amino acid metabolism > biosynthesis > aspartate family > aspartate-derived amino acids > lysine
